Coenzyme F420 biosynthesis in Planobispora rosea

Class: Cofactor biosynthesis. Proteins placed by automatic annotation (unreviewed entries).

Member: phosphoenolpyruvate guanylyltransferase (EC 2.7.7.105). Genes: cofC (Pro02_31100, A0A8J3S2L8)
  phosphoenolpyruvate + GTP + H(+) = enolpyruvoyl-2-diphospho-5'-guanosine + diphosphate [RHEA:30519]
